Organism: Sulfurimonas gotlandica GD1. Proteins placed by automatic annotation (unreviewed entries).

Sub-pathway: L-glutamate from L-proline
Step 2 of 2: L-glutamate gamma-semialdehyde dehydrogenase (EC 1.2.1.88). Genes: putA (SMGD1_1443, B6BHH0)
  L-glutamate 5-semialdehyde + NAD(+) + H2O = L-glutamate + NADH + 2 H(+) [RHEA:30235]

Pathway: L-proline degradation into L-glutamate (amino-acid degradation) in Sulfurimonas gotlandica GD1.
